# Chromatin organisation > nucleosome remodeling > INO80 chromatin remodeling complex > component IES2

Organism: Carica papaya
Source: MapMan bin assignment (PLAZA 5.0)

Genes assigned to this bin (3):
- Cpa.g.sc48.166
- Cpa.g.sc18.58
- Cpa.g.sc9.70

Identifier: 12.4.3.5
Parent bin: Chromatin organisation > nucleosome remodeling > INO80 chromatin remodeling complex
